RNA degradation - Methanimicrococcus stummii
KEGG pathway mees03018
Organism: Methanimicrococcus stummii (Prokaryotes > Archaea > Methanobacteriota > Methanimicrococcus)
Derived from the reference map by orthology, which does not show that the pathway is active here.
Class: Genetic Information Processing > Folding, sorting and degradation

The correct processing, quality control and turnover of cellular RNA molecules are critical to many aspects in the expression of genetic information. In eukaryotes, two major pathways of mRNA decay exist and both pathways are initiated by poly(A) shortening of the mRNA. In the 5' to 3' pathway, this is followed by decapping which then permits the 5' to 3' exonucleolytic degradation of transcripts. In the 3' to 5' pathway, the exosome, a large multisubunit complex, plays a key role. The exosome exists in archaeal cells, too. In bacteria, endoribonuclease E, a key enzyme involved in RNA decay and processing, organizes a protein complex called degradosome. RNase E or R interacts with the phosphate-dependent exoribonuclease polynucleotide phosphorylase, DEAD-box helicases, and additional factors in the RNA-degrading complex.

Genes:
MmiEs2_01260: hypothetical protein [K07573]
MmiEs2_04620: hypothetical protein [K03679]
rph (MmiEs2_04640): Ribonuclease PH [K12589]
pnp_2 (MmiEs2_04630): Polyribonucleotide nucleotidyltransferase [K11600]
eno (MmiEs2_06020): Enolase [K01689; EC 4.2.1.11]
cshA (MmiEs2_02530): DEAD-box ATP-dependent RNA helicase CshA [K05592; EC 5.6.2.7]
dbpA_2 (MmiEs2_11500): ATP-dependent RNA helicase DbpA [K03654; EC 5.6.2.4]
rnjA (MmiEs2_03480): Ribonuclease J1 [K12574; EC 3.1.-.-]
dnaK (MmiEs2_09420): Chaperone protein DnaK [K04043]
ppk (MmiEs2_01710): Polyphosphate kinase [K00937; EC 2.7.4.1]
